Glycine, serine, alanine, and threonine metabolism in Loktanella sediminum DSM 28715
Subsystem of EMBL GEMs Loktanella sediminum DSM 28715, a genome-scale metabolic model of Loktanella sediminum DSM 28715. It holds 4 reactions and 4 genes.
The model file names no subsystems; reactions are grouped by the subsystem or pathway that their identifiers have in BiGG, VMH, KEGG or MetaCyc, so a group may be only a fragment of its pathway.

1. Glycine C acetyltransferase  irreversible, EC 2.3.1.37
   L-2-Amino-3-oxobutanoate + CoA => Acetyl-CoA + Glycine  (cytosol)
   Genes: WP_072902652.1

2. HSDx, EC 1.1.1.3
   L-Homoserine + NAD+ <=> L-Aspartate 4-semialdehyde + H+ + NADH  (cytosol)
   Genes: WP_072899889.1

3. L-allo-Threonine Aldolase, EC 4.1.2.5
   L-Allo-threonine => Acetaldehyde + Glycine  (cytosol)
   Genes: WP_072900245.1 or WP_072902422.1

4. Threonine aldolase, EC 4.1.2.5
   L-Threonine => Acetaldehyde + Glycine  (cytosol)
   Genes: WP_072900245.1 or WP_072902422.1

Genes: WP_072902652.1, WP_072899889.1, WP_072900245.1, WP_072902422.1